Organism: Oryza sativa ssp. indica
Source: MapMan bin assignment (PLAZA 5.0)

Genes assigned to this bin (1):
- OsR498G0102764800.01

MapMan bin: Carbohydrate metabolism > nucleotide sugar biosynthesis > UDP-D-xylose biosynthesis > UDP-D-apiose / UPD-D-xylose synthetase
Identifier: 3.13.5.2
Parent bin: Carbohydrate metabolism > nucleotide sugar biosynthesis > UDP-D-xylose biosynthesis
